Complex: Predicted complex CPEB1-CPSF1-CPSF2-CPSF3 and others
Organism: Homo sapiens
Complex Portal accession: CPX-14638

Components:
- CPSF4L (Putative cleavage and polyadenylation specificity factor subunit 4-like protein, UniProt A6NMK7)
- P4HA2 (Prolyl 4-hydroxylase subunit alpha-2, UniProt O15460)
- CPSF4 (Cleavage and polyadenylation specificity factor subunit 4, UniProt O95639)
- P4HB (Protein disulfide-isomerase, UniProt P07237)
- P4HA1 (Prolyl 4-hydroxylase subunit alpha-1, UniProt P13674)
- CSTF2 (Cleavage stimulation factor subunit 2, UniProt P33240)
- CSTF1 (Cleavage stimulation factor subunit 1, UniProt Q05048)
- CPSF1 (Cleavage and polyadenylation specificity factor subunit 1, UniProt Q10570)
- CSTF3 (Cleavage stimulation factor subunit 3, UniProt Q12996)
- FIP1L1 (Pre-mRNA 3'-end-processing factor FIP1, UniProt Q6UN15)
- SYMPK (Symplekin, UniProt Q92797)
- CPEB1 (Cytoplasmic polyadenylation element-binding protein 1, UniProt Q9BZB8)
- WDR33 (pre-mRNA 3' end processing protein WDR33, UniProt Q9C0J8)
- CSTF2T (Cleavage stimulation factor subunit 2 tau variant, UniProt Q9H0L4)
- CPSF2 (Cleavage and polyadenylation specificity factor subunit 2, UniProt Q9P2I0)
- CPSF3 (Cleavage and polyadenylation specificity factor subunit 3, UniProt Q9UKF6)

hu.MAP: huMAP3_11757.1
Evidence: machine learning method evidence used in automatic assertion (ECO:0008004)